MapMan bin: Vesicle trafficking > post-Golgi trafficking > clathrin coated vesicle (CCV) machinery > CCV plasma membrane detachment > dynamin (DRP2)
Species: Solanum lycopersicum
Database: MapMan bin assignment (PLAZA 5.0)
Identifier: 22.3.1.9.1
Parent bin: Vesicle trafficking > post-Golgi trafficking > clathrin coated vesicle (CCV) machinery > CCV plasma membrane detachment

Genes assigned to this bin (2):
- LOC101256548 (dynamin-2A-like)
- Solyc01g103130.2
